L-tryptophan biosynthesis in Roseibium aggregatum

Class: Amino-acid biosynthesis. Proteins placed by automatic annotation (unreviewed entries).

Sub-pathway: L-tryptophan from chorismate
Step 1 of 5: anthranilate synthase (EC 4.1.3.27). Genes: trpE (LAL4801_00315, A0A0M6XVM6)
  chorismate + L-glutamine = anthranilate + pyruvate + L-glutamate + H(+) [RHEA:21732]
Step 2 of 5: anthranilate phosphoribosyltransferase (EC 2.4.2.18). Genes: trpD (LAL4801_00817, A0A0M6Y0M1)
  N-(5-phospho-beta-D-ribosyl)anthranilate + diphosphate = 5-phospho-alpha-D-ribose 1-diphosphate + anthranilate [RHEA:11768]
Step 3 of 5: phosphoribosylanthranilate isomerase (EC 5.3.1.24). Genes: trpF (LAL4801_04933, A0A0M6Y9S7)
  N-(5-phospho-beta-D-ribosyl)anthranilate = 1-(2-carboxyphenylamino)-1-deoxy-D-ribulose 5-phosphate [RHEA:21540]
Step 4 of 5: indole-3-glycerol-phosphate synthase (EC 4.1.1.48). Genes: trpC (LAL4801_00818, A0A0M6Y070)
  1-(2-carboxyphenylamino)-1-deoxy-D-ribulose 5-phosphate + H(+) = (1S,2R)-1-C-(indol-3-yl)glycerol 3-phosphate + CO2 + H2O [RHEA:23476]
Step 5 of 5: tryptophan synthase (EC 4.2.1.20). Genes: trpB (LAL4801_04934, A0A0M6Y8R1), trpA (LAL4801_04938, A0A0M6YAN2)
  (1S,2R)-1-C-(indol-3-yl)glycerol 3-phosphate + L-serine = D-glyceraldehyde 3-phosphate + L-tryptophan + H2O [RHEA:10532]
